D-Glutamine and D-glutamate metabolism in unclassified Muribaculaceae (metagenomic species pangenome msp_1560)
Subsystem of Gut microbiome atlas model msp_1560, a genome-scale metabolic model of unclassified Muribaculaceae (metagenomic species pangenome msp_1560). It holds 4 reactions.
The model file names no subsystems; reactions are grouped by the subsystem or pathway that their identifiers have in BiGG, VMH, KEGG or MetaCyc, so a group may be only a fragment of its pathway.

- L-Glutamate <-> D-Glutamate in the cytosol. L-Glutamate racemase (EC 5.1.1.3), no gene assigned.
- ATP + D-Glutamate + UDP-N-acetylmuramoyl-L-alanine -> ADP + Phosphate + H+ + UDP-N-acetylmuramoyl-L-alanyl-D-glutamate in the cytosol. UDP-N-acetylmuramoyl-L-alanine:D-glutamate ligase(ADP-forming) (EC 6.3.2.9), no gene assigned.
- H2O + D-Glutamine -> NH3 + D-Glutamate in the cytosol. D-Glutamine amidohydrolase (EC 3.5.1.2, 3.5.1.35, 3.5.1.38), no gene assigned.
- ATP + L-Alanine + UDP-MurNAc -> ADP + Phosphate + H+ + UDP-N-acetylmuramoyl-L-alanine in the cytosol. UDP-N-acetylmuramate:L-alanine ligase (ADP-forming) (EC 6.3.2.8), no gene assigned.